Lysine biosynthesis in Rickettsia montanensis (strain OSU 85-930)
Subsystem of Path2Models BMID000000141591, a genome-scale metabolic model of Rickettsia montanensis (strain OSU 85-930). It holds 11 reactions and 10 genes.
The model assigns no subsystems; reactions are grouped by the KEGG pathway of their KEGG reaction, so a group may be only a fragment of its pathway. Arrows are two-way because the pipeline did not curate directions.

- ATP + L-aspartate(1-) <=> 4-phosphonato-L-aspartic acid(2-) + ADP in the intracellular. ATP:L-aspartate 4-phosphotransferase (EC 2.7.2.4), encoded by MCI_03060. KEGG R00480.
- H(+) + 4-phosphonato-L-aspartic acid(2-) + NADPH <=> L-aspartate 4-semialdehyde + NADP(+) + phosphate in the intracellular. L-Aspartate-4-semialdehyde:NADP+ oxidoreductase (phosphorylating) (EC 1.2.1.11), encoded by MCI_06340. KEGG R02291.
- pyruvate + L-aspartate 4-semialdehyde <=> H(+) + H2O + (4S)-4-hydroxy-2,3,4,5-tetrahydro-(2S)-dipicolinate in the intracellular. L-aspartate-4-semialdehyde hydro-lyase [adding pyruvate and cyclizing; (2S,4S)-4-hydroxy-2,3,4,5-tetrahydrodipicolinate-forming] (EC 4.3.3.-, 4.3.3.7), encoded by MCI_00085. KEGG R10147.
- H(+) + NADPH + (S)-2,3-dihydrodipicolinate <=> (S)-2,3,4,5-tetrahydrodipicolinate(2-) + NADP(+) in the intracellular. 2,3,4,5-Tetrahydrodipicolinate:NADP+ oxidoreductase (EC 1.3.1.26), encoded by MCI_05155. KEGG R04199.
- H(+) + NADH(2-) + (S)-2,3-dihydrodipicolinate <=> (S)-2,3,4,5-tetrahydrodipicolinate(2-) + NAD(+) in the intracellular. 2,3,4,5-Tetrahydrodipicolinate:NAD+ oxidoreductase (EC 1.3.1.26), encoded by MCI_05155. KEGG R04198.
- H2O + (S)-2,3,4,5-tetrahydrodipicolinate(2-) + succinyl-CoA(5-) <=> CoA + L-2-succinylamino-6-oxoheptanedioate(3-) in the intracellular. Succinyl-CoA:2,3,4,5-tetrahydropyridine-2,6-dicarboxylate N-succinyltransferase (EC 2.3.1.117), encoded by MCI_05455. KEGG R04365.
- H(+) + UDP-N-acetylmuramoyl-L-alanyl-D-glutamyl-6-carboxy-L-lysyl-D-alanyl-D-alanine + ADP + phosphate <=> UDP-N-acetylmuramoyl-L-alanyl-D-gamma-glutamyl-meso-2,6-diaminoheptanedioate(4-) + ATP + D-alanyl-D-alanine in the intracellular. UDP-N-acetylmuramoyl-L-alanyl-D-glutamyl-meso-2,6-diaminoheptanedioate:D-alanyl-D-alanine ligase(ADP-forming) (EC 6.3.2.10, 6.3.2.15), encoded by MCI_01760. KEGG R04617.
- H(+) + UDP-N-acetylmuramoyl-L-alanyl-D-gamma-glutamyl-meso-2,6-diaminoheptanedioate(4-) + ADP + phosphate <=> ATP + meso-2,6-diaminopimelic acid dizwitterion + UDP-N-acetylmuramoyl-L-alanyl-D-glutamate(4-) in the intracellular. UDP-N-acetylmuramoyl-L-alanyl-D-glutamate:(L)-meso-2,6-diaminoheptanedioate gamma-ligase (ADP-forming) (EC 6.3.2.13), encoded by MCI_01765. KEGG R02788.
- (2S,6S)-2,6-diaminopimelic acid dizwitterion <=> meso-2,6-diaminopimelic acid dizwitterion in the intracellular. LL-2,6-Diaminoheptanedioate 2-epimerase (EC 5.1.1.7), encoded by MCI_07110. KEGG R02735.
- succinate(2-) + (2S,6S)-2,6-diaminopimelic acid dizwitterion <=> N-(3-carboxylatopropionyl)-LL-2,6-diaminopimelate(2-) + H2O in the intracellular. N-Succinyl-LL-2,6-diaminoheptanedioate amidohydrolase (EC 3.5.1.18), encoded by MCI_04035. KEGG R02734.
- H2O + but-1-ene-1,2,4-tricarboxylate <=> (2R)-homocitrate in the intracellular. 2-Hydroxybutane-1,2,4-tricarboxylate hydro-lyase (EC 4.2.1.114, 4.2.1.36, 4.2.1.79), encoded by MCI_03420. KEGG R03444.